# Solute transport > channels > MCU calcium uniporter complex > channel component MCU

Organism: Zea mays
Source: MapMan bin assignment (PLAZA 5.0)

Genes assigned to this bin (6):
LOC100277380 LOC100381807 LOC103633091 LOC103639403 LOC103651677 LOC111590560

Identifier: 24.3.15.1
Parent bin: Solute transport > channels > MCU calcium uniporter complex
